Protein biosynthesis > mRNA quality control
Beta vulgaris, MapMan bin assignment (PLAZA 5.0)

Identifier: 17.3
Parent bin: Protein biosynthesis
Child terms with annotated genes: Protein biosynthesis > mRNA quality control > Exon Junction complex (EJC) (9); Protein biosynthesis > mRNA quality control > NMD Nonsense-Mediated Decay (12); Protein biosynthesis > mRNA quality control > NGD No-Go Decay (7)

Protein biosynthesis > mRNA quality control > Exon Junction complex (EJC) (9):
EL10Ac3g07450, EL10Ac6g14165, EL10Ac9g21983, EL10Ac7g16070, EL10Ac8g19297, EL10Ac6g15062, EL10Ac2g03230, EL10Ac2g03318, EL10Ac4g10211

Protein biosynthesis > mRNA quality control > NMD Nonsense-Mediated Decay (12):
EL10Ac5g10900, EL10Ac1g01660, EL10Ac5g12207, EL10Ac4g10118, EL10Ac3g05080, EL10Ac3g07233, EL10Ac2g04880, EL10Ac8g20225, EL10Ac2g04495, EL10Ac9g21791, EL10Ac4g08534, EL10Ac9g22623

Protein biosynthesis > mRNA quality control > NGD No-Go Decay (7):
EL10Ac1g00937 EL10Ac1g01549 EL10Ac2g03735 EL10Ac3g06291 EL10Ac4g09413 EL10Ac8g18974 EL10Ac9g22256
